A KEGG organism pathway
Organism: Limosilactobacillus gastricus (Prokaryotes > Bacteria > Bacilli > Limosilactobacillus)
Projected from a reference pathway through KEGG orthologs, so not all of it need apply to this organism.

[Genes]
LG045_03800: NAD(P)/FAD-dependent oxidoreductase [K03885; EC 1.6.5.9]
LG045_03775: cytochrome ubiquinol oxidase subunit I [K00425; EC 7.1.1.7]
LG045_07140: F0F1 ATP synthase subunit alpha [K02111; EC 7.1.2.2, 7.2.2.1]
atpD (LG045_07130): F0F1 ATP synthase subunit beta [K02112; EC 7.1.2.2, 7.2.2.1]
LG045_07135: F0F1 ATP synthase subunit gamma [K02115]
LG045_07145: F0F1 ATP synthase subunit delta [K02113]
LG045_07125: F0F1 ATP synthase subunit epsilon [K02114]
atpB (LG045_07160): F0F1 ATP synthase subunit A [K02108]
atpF (LG045_07150): F0F1 ATP synthase subunit B [K02109]
atpE (LG045_07155): F0F1 ATP synthase subunit C [K02110]
LG045_04330: plasma-membrane proton-efflux P-type ATPase [K01535; EC 7.1.2.1]
LG045_04545: manganese-dependent inorganic pyrophosphatase [K15986; EC 3.6.1.1]
LG045_02525: RNA degradosome polyphosphate kinase [K00937; EC 2.7.4.1]

Name of this pathway: Oxidative phosphorylation - Limosilactobacillus gastricus
KEGG pathway lgas00190
Class: Metabolism > Energy metabolism

[Modules complete in this genome]
F-type ATPase, prokaryotes and chloroplasts (M00157)
